EMBL GEMs Prochlorococcus marinus str NATL2A: Transport, Inner Membrane
Organism: Prochlorococcus marinus str NATL2A
56 reactions and 15 genes.
The model file names no subsystems; reactions are grouped by the subsystem or pathway that their identifiers have in BiGG, VMH, KEGG or MetaCyc, so a group may be only a fragment of its pathway.

- 1,2-Diacyl-sn-glycerol (didodecanoyl, n-C12:0) [periplasm] => 1,2-Diacyl-sn-glycerol (didodecanoyl, n-C12:0) [cytosol]. 1,2 diacylglycerol transport via flipping (periplasm to cytoplasm, n-C12:0), no gene assigned.
- 1,2-Diacyl-sn-glycerol (ditetradecanoyl, n-C14:0) [periplasm] => 1,2-Diacyl-sn-glycerol (ditetradecanoyl, n-C14:0) [cytosol]. 1,2 diacylglycerol transport via flipping (periplasm to cytoplasm, n-C14:0), no gene assigned.
- 1,2-Diacyl-sn-glycerol (dihexadecanoyl, n-C16:0) [periplasm] => 1,2-Diacyl-sn-glycerol (dihexadecanoyl, n-C16:0) [cytosol]. 1,2 diacylglycerol transport via flipping (periplasm to cytoplasm, n-C16:0), no gene assigned.
- 1,2-Diacyl-sn-glycerol (dioctadec-11-enoyl, n-C18:1) [periplasm] => 1,2-Diacyl-sn-glycerol (dioctadec-11-enoyl, n-C18:1) [cytosol]. 1,2 diacylglycerol transport via flipping (periplasm to cytoplasm, n-C18:1), no gene assigned.
- 2-tetradec-7-enoyl-sn-glycerol 3-phosphate [periplasm] => 2-tetradec-7-enoyl-sn-glycerol 3-phosphate [cytosol]. 2-Acyl-sn-glycero-3-phosphatidate (n-C14:1) transporter via facilitated diffusion (periplasm), no gene assigned.
- 2-hexadec-9-enoyl-sn-glycerol 3-phosphate [periplasm] => 2-hexadec-9-enoyl-sn-glycerol 3-phosphate [cytosol]. 2-Acyl-sn-glycero-3-phosphatidate (n-C16:1) transporter via facilitated diffusion (periplasm), no gene assigned.
- 2-octadecanoyl-sn-glycerol 3-phosphate [periplasm] => 2-octadecanoyl-sn-glycerol 3-phosphate [cytosol]. 2-Acyl-sn-glycero-3-phosphatidate (n-C18:0) transporter via facilitated diffusion (periplasm), no gene assigned.
- 2-Acyl-sn-glycero-3-phosphoethanolamine (n-C12:0) [periplasm] => 2-Acyl-sn-glycero-3-phosphoethanolamine (n-C12:0) [cytosol]. 2-Acyl-sn-glycero-3-phosphoethanolamine (n-C12:0) transporter via facilitated diffusion (periplasm), no gene assigned.
- 2-Acyl-sn-glycero-3-phosphoethanolamine (n-C14:0) [periplasm] => 2-Acyl-sn-glycero-3-phosphoethanolamine (n-C14:0) [cytosol]. 2-Acyl-sn-glycero-3-phosphoethanolamine (n-C14:0) transporter via facilitated diffusion (periplasm), no gene assigned.
- 2-Acyl-sn-glycero-3-phosphoethanolamine (n-C16:0) [periplasm] => 2-Acyl-sn-glycero-3-phosphoethanolamine (n-C16:0) [cytosol]. 2-Acyl-sn-glycero-3-phosphoethanolamine (n-C16:0) transporter via facilitated diffusion (periplasm), no gene assigned.
- 2-Acyl-sn-glycero-3-phosphoethanolamine (n-C16:1) [periplasm] => 2-Acyl-sn-glycero-3-phosphoethanolamine (n-C16:1) [cytosol]. 2-Acyl-sn-glycero-3-phosphoethanolamine (n-C16:1) transporter via facilitated diffusion (periplasm), no gene assigned.
- 2-Acyl-sn-glycero-3-phosphoethanolamine (n-C18:1) [periplasm] => 2-Acyl-sn-glycero-3-phosphoethanolamine (n-C18:1) [cytosol]. 2-Acyl-sn-glycero-3-phosphoethanolamine (n-C18:1) transporter via facilitated diffusion (periplasm), no gene assigned.
- 2-Acyl-sn-glycero-3-phosphoglycerol (n-C12:0) [periplasm] => 2-Acyl-sn-glycero-3-phosphoglycerol (n-C12:0) [cytosol]. 2-Acyl-sn-glycero-3-phosphoglycerol (n-C12:0) transporter via facilitated diffusion (periplasm), no gene assigned.
- 2-Acyl-sn-glycero-3-phosphoglycerol (n-C14:0) [periplasm] => 2-Acyl-sn-glycero-3-phosphoglycerol (n-C14:0) [cytosol]. 2-Acyl-sn-glycero-3-phosphoglycerol (n-C14:0) transporter via facilitated diffusion (periplasm), no gene assigned.
- 2-Acyl-sn-glycero-3-phosphoglycerol (n-C16:0) [periplasm] => 2-Acyl-sn-glycero-3-phosphoglycerol (n-C16:0) [cytosol]. 2-Acyl-sn-glycero-3-phosphoglycerol (n-C16:0) transporter via facilitated diffusion (periplasm), no gene assigned.
- 2-Acyl-sn-glycero-3-phosphoglycerol (n-C18:1) [periplasm] => 2-Acyl-sn-glycero-3-phosphoglycerol (n-C18:1) [cytosol]. 2-Acyl-sn-glycero-3-phosphoglycerol (n-C18:1) transporter via facilitated diffusion (periplasm), no gene assigned.
- H+ [periplasm] + 4-Hydroxy-L-threonine [periplasm] <=> 4-Hydroxy-L-threonine [cytosol] + H+ [cytosol]. 4-hydroxy-L-threonine transport, no gene assigned.
- Phosphoenolpyruvate [cytosol] + N-Acetylmuramate [periplasm] => N-acetylmuramate 6-phosphate [cytosol] + Pyruvate [cytosol]. N-acetylmuramate transport via PEP:Pyr PTS (periplasm), no gene assigned.
- ATP [cytosol] + H2O [cytosol] + L-Aspartate [periplasm] => ADP [cytosol] + L-Aspartate [cytosol] + H+ [cytosol] + Phosphate [cytosol]. L-aspartate transport via ABC system (periplasm) (EC 3.6.3.21), encoded by WP_011294700.1 and WP_011294701.1 and WP_011294702.1 and WP_011294703.1.
- CO2 [periplasm] <=> CO2 [cytosol]. CO2 transporter via diffusion (periplasm), spontaneous (no gene).
- ATP [cytosol] + H2O [cytosol] + Cu2+ [periplasm] => ADP [cytosol] + Cu2+ [cytosol] + H+ [cytosol] + Phosphate [cytosol]. Copper transport via ABC system (periplasm) (EC 3.6.3.4), encoded by WP_011294130.1.
- ATP [cytosol] + Enterochelin [cytosol] + H2O [cytosol] => ADP [cytosol] + H+ [cytosol] + Phosphate [cytosol] + Enterochelin [periplasm]. Enterochelin transport2 via ABC system periplasm, encoded by WP_011294522.1.
- D-Galactose [periplasm] + H+ [periplasm] => D-Galactose [cytosol] + H+ [cytosol]. D-galactose transport in via proton symport (periplasm), no gene assigned.
- D-Glucose [periplasm] + H+ [periplasm] => D-Glucose [cytosol] + H+ [cytosol]. D-glucose transport in via proton symport (periplasm), no gene assigned.
- ATP [cytosol] + H2O [cytosol] + L-Glutamate [periplasm] => ADP [cytosol] + L-Glutamate [cytosol] + H+ [cytosol] + Phosphate [cytosol]. L-glutamate transport via ABC system (periplasm) (EC 3.6.3.21), encoded by WP_011294700.1 and WP_011294701.1 and WP_011294702.1 and WP_011294703.1.
- Glycerol [cytosol] <=> Glycerol [periplasm]. Glycerol transport via channel (periplasm), spontaneous (no gene).
- ATP [cytosol] + Reduced glutathione [cytosol] + H2O [cytosol] => ADP [cytosol] + H+ [cytosol] + Phosphate [cytosol] + Reduced glutathione [periplasm]. Glutathione export via ABC system (cytoplasm to periplasm), encoded by WP_011294522.1.
- Sodium [periplasm] + Bicarbonate [periplasm] => Bicarbonate [cytosol] + Sodium [cytosol]. Bicarbonate transport (Na/HCO3 cotransport periplasme), encoded by WP_011294213.1 or WP_011294214.1.
- H2O [periplasm] <=> H2O [cytosol]. H2O transport via diffusion (periplasm), spontaneous (no gene).
- ATP [cytosol] + H2O [cytosol] + L-Histidine [periplasm] => ADP [cytosol] + H+ [cytosol] + L-Histidine [cytosol] + Phosphate [cytosol]. L-histidine transport via ABC system (periplasm) (EC 3.6.3.21), encoded by WP_011294700.1 and WP_011294701.1 and WP_011294702.1 and WP_011294703.1.
- ATP [cytosol] + H2O [cytosol] + L-Isoleucine [periplasm] => ADP [cytosol] + H+ [cytosol] + L-Isoleucine [cytosol] + Phosphate [cytosol]. L-isoleucine transport via ABC system (periplasm), encoded by WP_011294700.1 and WP_011294701.1 and WP_011294702.1 and WP_011294703.1.
- ATP [cytosol] + H2O [cytosol] + L-Leucine [periplasm] => ADP [cytosol] + H+ [cytosol] + L-Leucine [cytosol] + Phosphate [cytosol]. L-leucine transport via ABC system (periplasm), encoded by WP_011294700.1 and WP_011294701.1 and WP_011294702.1 and WP_011294703.1.
- H+ [periplasm] + Melibiose [periplasm] => H+ [cytosol] + Melibiose [cytosol]. Melibiose transport in via symport (periplasm), encoded by WP_011295242.1.
- H+ [periplasm] + Mn2+ [periplasm] => H+ [cytosol] + Mn2+ [cytosol]. Manganese (Mn+2) transport in via proton symport (periplasm), encoded by WP_011293571.1 and WP_011293572.1 and WP_011293573.1.
- ATP [cytosol] + H2O [cytosol] + 1,2-didodecanoyl-sn-glycerol 3-phosphate [cytosol] => ADP [cytosol] + H+ [cytosol] + Phosphate [cytosol] + 1,2-didodecanoyl-sn-glycerol 3-phosphate [periplasm]. Phosphatidate transport via ABC system (n-C12:0, periplasm), encoded by WP_011293918.1 or WP_011294738.1.
- ATP [cytosol] + H2O [cytosol] + 1,2-ditetradecanoyl-sn-glycerol 3-phosphate [cytosol] => ADP [cytosol] + H+ [cytosol] + Phosphate [cytosol] + 1,2-ditetradecanoyl-sn-glycerol 3-phosphate [periplasm]. Phosphatidate transport via ABC system (n-C14:0, periplasm), encoded by WP_011293918.1 or WP_011294738.1.
- ATP [cytosol] + H2O [cytosol] + 1,2-ditetradec-7-enoyl-sn-glycerol 3-phosphate [cytosol] => ADP [cytosol] + H+ [cytosol] + Phosphate [cytosol] + 1,2-ditetradec-7-enoyl-sn-glycerol 3-phosphate [periplasm]. Phosphatidate transport via ABC system (n-C14:1, periplasm), encoded by WP_011293918.1 or WP_011294738.1.
- ATP [cytosol] + H2O [cytosol] + 1,2-dihexadecanoyl-sn-glycerol 3-phosphate [cytosol] => ADP [cytosol] + H+ [cytosol] + Phosphate [cytosol] + 1,2-dihexadecanoyl-sn-glycerol 3-phosphate [periplasm]. Phosphatidate transport via ABC system (n-C16:0, periplasm), encoded by WP_011293918.1 or WP_011294738.1.
- ATP [cytosol] + H2O [cytosol] + Phosphatidylethanolamine (didodecanoyl, n-C12:0) [cytosol] => ADP [cytosol] + H+ [cytosol] + Phosphate [cytosol] + Phosphatidylethanolamine (didodecanoyl, n-C12:0) [periplasm]. Phosphatidylethanolamine transport via ABC system (n-C12:0, periplasm), encoded by WP_011293918.1 or WP_011294738.1 or WP_011295568.1.
- ATP [cytosol] + H2O [cytosol] + Phosphatidylethanolamine (ditetradecanoyl, n-C14:0) [cytosol] => ADP [cytosol] + H+ [cytosol] + Phosphate [cytosol] + Phosphatidylethanolamine (ditetradecanoyl, n-C14:0) [periplasm]. Phosphatidylethanolamine transport via ABC system (n-C14:0, periplasm), encoded by WP_011293918.1 or WP_011294738.1.
- ATP [cytosol] + H2O [cytosol] + Phosphatidylethanolamine (dihexadecanoyl, n-C16:0) [cytosol] => ADP [cytosol] + H+ [cytosol] + Phosphate [cytosol] + Phosphatidylethanolamine (dihexadecanoyl, n-C16:0) [periplasm]. Phosphatidylethanolamine transport via ABC system (n-C16:0, periplasm), encoded by WP_011293918.1 or WP_011294738.1 or WP_011295568.1.
- ATP [cytosol] + H2O [cytosol] + Phosphatidylethanolamine (dihexadec-9enoyl, n-C16:1) [cytosol] => ADP [cytosol] + H+ [cytosol] + Phosphate [cytosol] + Phosphatidylethanolamine (dihexadec-9enoyl, n-C16:1) [periplasm]. Phosphatidylethanolamine transport via ABC system (n-C16:1, periplasm), encoded by WP_011293918.1 or WP_011294738.1 or WP_011295568.1.
- ATP [cytosol] + H2O [cytosol] + Phosphatidylethanolamine (dioctadec-11-enoyl, n-C18:1) [cytosol] => ADP [cytosol] + H+ [cytosol] + Phosphate [cytosol] + Phosphatidylethanolamine (dioctadec-11-enoyl, n-C18:1) [periplasm]. Phosphatidylethanolamine transport via ABC system (n-C18:1, periplasm), encoded by WP_011293918.1 or WP_011294738.1 or WP_011295568.1.
- ATP [cytosol] + H2O [cytosol] + Phosphatidylglycerol (dihexadecanoyl, n-C16:0) [cytosol] => ADP [cytosol] + H+ [cytosol] + Phosphate [cytosol] + Phosphatidylglycerol (dihexadecanoyl, n-C16:0) [periplasm]. Phosphatidylglycerol transport via ABC system (n-C16:0, periplasm), encoded by WP_011293918.1 or WP_011294738.1.
- ATP [cytosol] + H2O [cytosol] + Phosphatidylglycerol (dihexadec-9-enoyl, n-C16:1) [cytosol] => ADP [cytosol] + H+ [cytosol] + Phosphate [cytosol] + Phosphatidylglycerol (dihexadec-9-enoyl, n-C16:1) [periplasm]. Phosphatidylglycerol transport via ABC system (n-C16:1, periplasm), encoded by WP_011293918.1 or WP_011294738.1.
- ATP [cytosol] + H2O [cytosol] + Phosphatidylglycerol (dioctadecanoyl, n-C18:0) [cytosol] => ADP [cytosol] + H+ [cytosol] + Phosphate [cytosol] + Phosphatidylglycerol (dioctadecanoyl, n-C18:0) [periplasm]. Phosphatidylglycerol transport via ABC system (n-C18:0, periplasm), encoded by WP_011293918.1 or WP_011294738.1.
- ATP [cytosol] + H2O [cytosol] + Phosphatidylglycerophosphate (didodecanoyl, n-C12:0) [cytosol] => ADP [cytosol] + H+ [cytosol] + Phosphate [cytosol] + Phosphatidylglycerophosphate (didodecanoyl, n-C12:0) [periplasm]. Phosphatidylglycerophosphate transport via ABC system (n-C12:0, periplasm), encoded by WP_011293918.1 or WP_011294738.1 or WP_011295568.1.
- ATP [cytosol] + H2O [cytosol] + Phosphatidylglycerophosphate (ditetradecanoyl, n-C14:0) [cytosol] => ADP [cytosol] + H+ [cytosol] + Phosphate [cytosol] + Phosphatidylglycerophosphate (ditetradecanoyl, n-C14:0) [periplasm]. Phosphatidylglycerophosphate transport via ABC system (n-C14:0, periplasm), encoded by WP_011293918.1 or WP_011294738.1.
- ATP [cytosol] + H2O [cytosol] + Phosphatidylglycerophosphate (dihexadecanoyl, n-C16:0) [cytosol] => ADP [cytosol] + H+ [cytosol] + Phosphate [cytosol] + Phosphatidylglycerophosphate (dihexadecanoyl, n-C16:0) [periplasm]. Phosphatidylglycerophosphate transport via ABC system (n-C16:0, periplasm), encoded by WP_011293918.1 or WP_011294738.1 or WP_011295568.1.
- ATP [cytosol] + H2O [cytosol] + Phosphatidylglycerophosphate (dihexadec-9-enoyl, n-C16:1) [cytosol] => ADP [cytosol] + H+ [cytosol] + Phosphate [cytosol] + Phosphatidylglycerophosphate (dihexadec-9-enoyl, n-C16:1) [periplasm]. Phosphatidylglycerophosphate transport via ABC system (n-C16:1, periplasm), encoded by WP_011293918.1 or WP_011294738.1 or WP_011295568.1.
- ATP [cytosol] + H2O [cytosol] + Phosphatidylglycerophosphate (dioctadecanoyl, n-C18:0) [cytosol] => ADP [cytosol] + H+ [cytosol] + Phosphate [cytosol] + Phosphatidylglycerophosphate (dioctadecanoyl, n-C18:0) [periplasm]. Phosphatidylglycerophosphate transport via ABC system (n-C18:0, periplasm), encoded by WP_011293918.1 or WP_011294738.1 or WP_011295568.1.
- ATP [cytosol] + H2O [cytosol] + Phosphatidylglycerophosphate (dioctadec-11-enoyl, n-C18:1) [cytosol] => ADP [cytosol] + H+ [cytosol] + Phosphate [cytosol] + Phosphatidylglycerophosphate (dioctadec-11-enoyl, n-C18:1) [periplasm]. Phosphatidylglycerophosphate transport via ABC system (n-C18:1, periplasm), encoded by WP_011293918.1 or WP_011294738.1 or WP_011295568.1.
- ATP [cytosol] + H2O [cytosol] + L-Proline [periplasm] => ADP [cytosol] + H+ [cytosol] + Phosphate [cytosol] + L-Proline [cytosol]. L-proline transport via ABC system (periplasm), encoded by WP_011294700.1 and WP_011294701.1 and WP_011294702.1 and WP_011294703.1.
- ATP [cytosol] + H2O [cytosol] + L-Prolinylglycine [periplasm] => ADP [cytosol] + H+ [cytosol] + Phosphate [cytosol] + L-Prolinylglycine [cytosol]. L-Prolinylglycine (Pro-Gly) transport via ABC system (periplasm), no gene assigned.
- ATP [cytosol] + H2O [cytosol] + Salmochelin-S4 [cytosol] => ADP [cytosol] + H+ [cytosol] + Phosphate [cytosol] + Salmochelin-S4 [periplasm]. Salmochelin S4 transport via ABC system periplasm, encoded by WP_011294522.1.
- Urea [periplasm] <=> Urea [cytosol]. Urea transport via facilitate diffusion (periplasm), no gene assigned.

Genes: WP_011294700.1, WP_011294701.1, WP_011294702.1, WP_011294703.1, WP_011294130.1, WP_011294522.1, WP_011294213.1, WP_011294214.1, WP_011295242.1, WP_011293571.1, WP_011293572.1, WP_011293573.1, WP_011293918.1, WP_011294738.1, WP_011295568.1